Organism: Calocera viscosa TUFC12733. Proteins placed by automatic annotation (unreviewed entries).

Sub-pathway: N-acetyl-alpha-D-glucosamine 1-phosphate from alpha-D-glucosamine 6-phosphate (route I)
Step 1 of 2: glucosamine-phosphate N-acetyltransferase (EC 2.3.1.4). Genes: CALVIDRAFT_538972 (A0A167KD64)
  D-glucosamine 6-phosphate + acetyl-CoA = N-acetyl-D-glucosamine 6-phosphate + CoA + H(+) [RHEA:10292]
Step 2 of 2: phosphoacetylglucosamine mutase (EC 5.4.2.3). Genes: CALVIDRAFT_555341 (A0A167M3Z3)
  N-acetyl-alpha-D-glucosamine 1-phosphate = N-acetyl-D-glucosamine 6-phosphate [RHEA:23804]

Sub-pathway: alpha-D-glucosamine 6-phosphate from D-fructose 6-phosphate
Step 1 of 1: glutamine--fructose-6-phosphate transaminase (isomerizing) (EC 2.6.1.16). Genes: CALVIDRAFT_568517 (A0A167GYV5)
  D-fructose 6-phosphate + L-glutamine = D-glucosamine 6-phosphate + L-glutamate [RHEA:13237]

Not placed at a step:
Other members. Genes: CALVIDRAFT_520319 (A0A167I622), CALVIDRAFT_597998 (A0A167MM67), CALVIDRAFT_536785 (A0A167MM97)

Pathway: UDP-N-acetyl-alpha-D-glucosamine biosynthesis (nucleotide-sugar biosynthesis) in Calocera viscosa TUFC12733.
